Nutrient uptake
Eragrostis curvula, MapMan bin assignment (PLAZA 5.0)

Identifier: 25
Child terms with annotated genes: Nutrient uptake > nitrogen assimilation (41); Nutrient uptake > sulfur assimilation (15); Nutrient uptake > phosphorus assimilation (45); Nutrient uptake > metal homeostasis (102)

Nutrient uptake > nitrogen assimilation (41):
EJB05_21069, EJB05_04069, EJB05_25509, EJB05_10740, EJB05_25514, EJB05_25199, EJB05_07482, EJB05_53244, EJB05_24993, EJB05_25510, EJB05_23455, EJB05_20163, EJB05_20226, EJB05_04891, EJB05_32800, EJB05_53994, EJB05_20982, EJB05_16900, EJB05_19403, EJB05_41183, EJB05_08344, EJB05_57316, EJB05_55739, EJB05_34669, EJB05_25512,
EJB05_15935, EJB05_17286, EJB05_28453, EJB05_48746, EJB05_38507, EJB05_17390, EJB05_09237, EJB05_00078, EJB05_15945, EJB05_53096, EJB05_25515, EJB05_48717, EJB05_18249, EJB05_09242, EJB05_23367, EJB05_53097

Nutrient uptake > sulfur assimilation (15):
EJB05_36265, EJB05_48080, EJB05_26398, EJB05_01798, EJB05_12371, EJB05_09166, EJB05_57255, EJB05_55287, EJB05_55673, EJB05_07646, EJB05_52983, EJB05_53275, EJB05_46975, EJB05_04566, EJB05_11658

Nutrient uptake > phosphorus assimilation (45):
EJB05_03290, EJB05_03695, EJB05_03699, EJB05_03759, EJB05_04002, EJB05_05372, EJB05_06154, EJB05_06794, EJB05_07984, EJB05_07985, EJB05_10568, EJB05_10574, EJB05_12933, EJB05_14711, EJB05_14722, EJB05_15834, EJB05_15852, EJB05_17585, EJB05_17600, EJB05_19265, EJB05_21951, EJB05_22155, EJB05_22586, EJB05_22587, EJB05_24746,
EJB05_27113, EJB05_31801, EJB05_31934, EJB05_41467, EJB05_44986, EJB05_44994, EJB05_44995, EJB05_44997, EJB05_44999, EJB05_47407, EJB05_47408, EJB05_47410, EJB05_47411, EJB05_47591, EJB05_51804, EJB05_51994, EJB05_53722, EJB05_54028, EJB05_56434, EJB05_56438

Nutrient uptake > metal homeostasis (102):
EJB05_00015, EJB05_00091, EJB05_01354, EJB05_02272, EJB05_02286, EJB05_03584, EJB05_04776, EJB05_05247, EJB05_05255, EJB05_05256, EJB05_05258, EJB05_05259, EJB05_05266, EJB05_06331, EJB05_06411, EJB05_07410, EJB05_07526, EJB05_09154, EJB05_09893, EJB05_10428, EJB05_10429, EJB05_11073, EJB05_12082, EJB05_12100, EJB05_13131,
EJB05_15091, EJB05_17369, EJB05_17946, EJB05_17947, EJB05_17993, EJB05_18643, EJB05_18766, EJB05_19445, EJB05_20550, EJB05_20551, EJB05_20553, EJB05_20653, EJB05_20678, EJB05_21270, EJB05_21466, EJB05_21807, EJB05_21818, EJB05_22387, EJB05_23526, EJB05_25280, EJB05_25478, EJB05_25484, EJB05_26806, EJB05_26905, EJB05_28185,
EJB05_29465, EJB05_30042, EJB05_30075, EJB05_30126, EJB05_30135, EJB05_32804, EJB05_34660, EJB05_34661, EJB05_35473, EJB05_35812, EJB05_36583, EJB05_37384, EJB05_37385, EJB05_37408, EJB05_37409, EJB05_37497, EJB05_37508, EJB05_37526, EJB05_37528, EJB05_37544, EJB05_37734, EJB05_38527, EJB05_38528, EJB05_38529, EJB05_38639,
EJB05_38646, EJB05_38648, EJB05_39201, EJB05_39220, EJB05_40128, EJB05_41253, EJB05_41255, EJB05_41663, EJB05_42245, EJB05_42931, EJB05_42961, EJB05_43151, EJB05_44691, EJB05_44699, EJB05_44701, EJB05_44705, EJB05_44708, EJB05_52146, EJB05_52543, EJB05_52722, EJB05_52756, EJB05_53488, EJB05_53489, EJB05_54525, EJB05_54756,
EJB05_55247, EJB05_58031
